Glycolysis in Sphingomonas melonis TY

Class: Carbohydrate degradation. Proteins placed by automatic annotation (unreviewed entries).

Sub-pathway: D-glyceraldehyde 3-phosphate and glycerone phosphate from D-glucose
Step 2 of 4: glucose-6-phosphate isomerase (EC 5.3.1.9). Genes: pgi (AVM11_18165, A0A175Y1T9)
  alpha-D-glucose 6-phosphate = beta-D-fructose 6-phosphate [RHEA:11816]

Sub-pathway: D-glyceraldehyde 3-phosphate from glycerone phosphate
Step 1 of 1: triose-phosphate isomerase (EC 5.3.1.1). Genes: tpiA (AVM11_00870, A0A154NCD5)
  D-glyceraldehyde 3-phosphate = dihydroxyacetone phosphate [RHEA:18585]

Sub-pathway: pyruvate from D-glyceraldehyde 3-phosphate
Step 2 of 5: phosphoglycerate kinase (EC 2.7.2.3). Genes: pgk (AVM11_00635, A0A154NAC8)
  (2R)-3-phosphoglycerate + ATP = (2R)-3-phospho-glyceroyl phosphate + ADP [RHEA:14801]
Step 3 of 5: phosphoglycerate mutase (2,3-diphosphoglycerate-dependent) (EC 5.4.2.11); phosphoglycerate mutase (2,3-diphosphoglycerate-independent) (EC 5.4.2.12). Genes: gpmA (AVM11_04570, A0A175Y6D1)
  (2R)-2-phosphoglycerate = (2R)-3-phosphoglycerate [RHEA:15901]
Step 4 of 5: phosphopyruvate hydratase (EC 4.2.1.11). Genes: eno (AVM11_05570, A0A175Y2H5)
  (2R)-2-phosphoglycerate = phosphoenolpyruvate + H2O [RHEA:10164]
Step 5 of 5: pyruvate kinase (EC 2.7.1.40). Genes: AVM11_04170 (A0A175Y543)
  pyruvate + ATP = phosphoenolpyruvate + ADP + H(+) [RHEA:18157]
